A KEGG organism pathway
Organism: Trichosurus vulpecula (common brushtail) (Eukaryotes > Animals > Mammals > other Metatheria)
Projected from a reference pathway through KEGG orthologs, so not all of it need apply to this organism.

## Interactions and regulation (reference wiring, genes placed by orthology)
Key: -> activation, -| inhibition, => induced expression, =| repressed expression, --- binding, -+- dissociation, ..> indirect effect, -/- lost interaction, ... state change.
EGF -> EGFR
EGFR -> PLCG1/PLCG2; SHC1 group (SHC1, SHC2, SHC3, SHC4, 118833102 [SHC1], 118844020 [SHC1]) (phosphorylation)
EGFR -> PIK3CD group (PIK3CD, PIK3CB, PIK3CA, PIK3R2, PIK3R1, 118848204 [PIK3R1_2_3])
PLCG1/PLCG2 -> D-myo-Inositol 1,4,5-trisphosphate; Diacylglycerol
Diacylglycerol -> PRKCA/PRKCB/PRKCG
PRKCA/PRKCB/PRKCG -> HRAS group (HRAS, NRAS, 118851647 [HRAS], 118830561 [KRAS], 118833361 [KRAS]) (indirect effect)
HRAS group -> BRAF/RAF1/ARAF; PIK3CD group
PIK3CD group -> Phosphatidylinositol-3,4,5-trisphosphate
Phosphatidylinositol-3,4,5-trisphosphate -> AKT2/AKT1/AKT3
AKT2/AKT1/AKT3 -> MTOR (phosphorylation)
BRAF/RAF1/ARAF -> MAP2K1/MAP2K2 (phosphorylation)
MAP2K1/MAP2K2 -> MAPK3/MAPK1 (phosphorylation)
SHC1 group -> GRB2
GRB2 -> SOS2/SOS1
SOS2/SOS1 -> HRAS group
TGFA -> EGFR
PDGFA/PDGFB -> PDGFRA/PDGFRB
PDGFRA/PDGFRB -> PLCG1/PLCG2; SHC1 group (phosphorylation)
PDGFRA/PDGFRB -> PIK3CD group
IGF1 -> IGF1R
IGF1R -> PLCG1/PLCG2; SHC1 group (phosphorylation)
IGF1R -> PIK3CD group
Calcium cation -> CALM1 group (CALM1, CALML4, CALML6, CALM3, CALM2, 118831351 [CALM], 118834006 [CALM], 118840414 [CALM], 118843074 [CALM], 118850235 [CALM], 118850478 [CALM]); PRKCA/PRKCB/PRKCG
CALM1 group -> CAMK1 group (CAMK1, CAMK1G, CAMK1D, CAMK2G, CAMK2B, CAMK2A, CAMK2D, CAMK4)
CAMK1 group -> HRAS group (indirect effect)
MDM2 -| TP53
TP53 => CDKN1A
CDKN1A -| the complex of CCND1 + CDK6
the complex of CCND1 + CDK6 phosphorylates RB1
RB1 -+- E2F1/E2F2/E2F3
PTEN/118828729 [PTEN] -/- Phosphatidylinositol-3,4,5-trisphosphate
D-myo-Inositol 1,4,5-trisphosphate -> PLCG1/PLCG2
TP53 -/- CDKN1A; GADD45G/GADD45B/GADD45A; BAX; BAK1; DDB2; POLK
the complex of CCND1 + CDK6 phosphorylates RB1

## Genes
PIK3CD (118835812): phosphatidylinositol-4,5-bisphosphate 3-kinase catalytic subunit alpha/beta/delta [K00922; EC 2.7.1.153]
PIK3CB (118838362): phosphatidylinositol-4,5-bisphosphate 3-kinase catalytic subunit alpha/beta/delta [K00922; EC 2.7.1.153]
PIK3CA (118845776): phosphatidylinositol-4,5-bisphosphate 3-kinase catalytic subunit alpha/beta/delta [K00922; EC 2.7.1.153]
PTEN (118828606): (RefSeq) phosphatidylinositol 3,4,5-trisphosphate 3-phosphatase and dual-specificity protein phosphatase PTEN [K01110; EC 3.1.3.16, 3.1.3.48, 3.1.3.67]
118828729: phosphatidylinositol 3,4,5-trisphosphate 3-phosphatase and dual-specificity protein phosphatase PTEN-like [K01110; EC 3.1.3.16, 3.1.3.48, 3.1.3.67]
PLCG1 (118840765): phosphatidylinositol phospholipase C, gamma-1 [K01116; EC 3.1.4.11]
CDK6 (118850330): cyclin-dependent kinase 6 [K02091; EC 2.7.11.22]
BAX (118838441): apoptosis regulator BAX [K02159]
CALM1 (118828114): (RefSeq) LOW QUALITY PROTEIN: calmodulin-1 [K02183]
CALML4 (118828843): (RefSeq) calmodulin-like protein 4 [K02183]
118831351: calmodulin-1-like [K02183]
118834006: calmodulin-1-like [K02183]
CALML6 (118835477): (RefSeq) calmodulin-like protein 6 [K02183]
CALM3 (118840117): (RefSeq) calmodulin-3 [K02183]
118840414: calmodulin-1-like [K02183]
CALM2 (118842940): (RefSeq) calmodulin-2 [K02183]
118843074: neo-calmodulin-like [K02183]
118850235: calmodulin-1-like [K02183]
118850478: calmodulin-A-like [K02183]
PIK3R2 (118829571): phosphoinositide-3-kinase regulatory subunit alpha/beta/delta [K02649]
118848204: phosphoinositide-3-kinase regulatory subunit alpha/beta/delta [K02649]
PIK3R1 (118852707): phosphoinositide-3-kinase regulatory subunit alpha/beta/delta [K02649]
PRKCA (118849188): classical protein kinase C alpha type [K02677; EC 2.7.11.13]
118851647: GTPase HRas [K02833]
HRAS (118853447): GTPase HRas [K02833]
SOS2 (118841826): son of sevenless [K03099]
SOS1 (118842597): son of sevenless [K03099]
POLK (118853292): DNA polymerase kappa [K03511; EC 2.7.7.7]
EGF (118854108): epidermal growth factor [K04357]
PDGFA (118834675): platelet-derived growth factor subunit A [K04359]
EGFR (118831942): epidermal growth factor receptor [K04361; EC 2.7.10.1]
PDGFRA (118852904): platelet-derived growth factor receptor alpha [K04363; EC 2.7.10.1]
GRB2 (118847493): growth factor receptor-bound protein 2 [K04364]
BRAF (118851882): B-Raf proto-oncogene serine/threonine-protein kinase [K04365; EC 2.7.11.1]
RAF1 (118831413): RAF proto-oncogene serine/threonine-protein kinase [K04366; EC 2.7.11.1]
MAP2K1 (118829086): mitogen-activated protein kinase kinase 1 [K04368; EC 2.7.12.2]
MAP2K2 (118849940): mitogen-activated protein kinase kinase 2 [K04369; EC 2.7.12.2]
MAPK3 (118830980): mitogen-activated protein kinase 1/3 [K04371; EC 2.7.11.24]
MAPK1 (118847476): mitogen-activated protein kinase 1/3 [K04371; EC 2.7.11.24]
GADD45G (118834275): growth arrest and DNA-damage-inducible protein [K04402]
GADD45B (118837581): growth arrest and DNA-damage-inducible protein [K04402]
GADD45A (118849182): growth arrest and DNA-damage-inducible protein [K04402]
TP53 (118856593): tumor protein p53 [K04451]
AKT2 (118838525): RAC serine/threonine-protein kinase [K04456; EC 2.7.11.1]
AKT1 (118843286): RAC serine/threonine-protein kinase [K04456; EC 2.7.11.1]
AKT3 (118846414): RAC serine/threonine-protein kinase [K04456; EC 2.7.11.1]
CCND1 (118852949): G1/S-specific cyclin-D1 [K04503]
CAMK2G (118828014): calcium/calmodulin-dependent protein kinase (CaM kinase) II [K04515; EC 2.7.11.17]
CAMK2B (118841496): calcium/calmodulin-dependent protein kinase (CaM kinase) II [K04515; EC 2.7.11.17]
CAMK2A (118844613): calcium/calmodulin-dependent protein kinase (CaM kinase) II [K04515; EC 2.7.11.17]
CAMK2D (118854006): calcium/calmodulin-dependent protein kinase (CaM kinase) II [K04515; EC 2.7.11.17]
IGF1R (118828007): insulin-like growth factor 1 receptor [K05087; EC 2.7.10.1]
PDGFRB (118843247): platelet-derived growth factor receptor beta [K05089; EC 2.7.10.1]
IGF1 (118849915): insulin-like growth factor 1 [K05459]
PLCG2 (118843532): phosphatidylinositol phospholipase C, gamma-2 [K05859; EC 3.1.4.11]
CAMK4 (118834909): calcium/calmodulin-dependent protein kinase IV [K05869; EC 2.7.11.17]
118833102: SHC-transforming protein 1-like [K06279]
118844020: LOW QUALITY PROTEIN: SHC-transforming protein 1-like [K06279]
SHC1 (118846389): SHC-transforming protein 1 isoform X1 [K06279]
RB1 (118839187): (RefSeq) retinoblastoma-associated protein [K06618]
E2F3 (118843101): transcription factor E2F3 [K06620]
CDKN1A (118856042): cyclin-dependent kinase inhibitor 1A [K06625]
MDM2 (118851805): E3 ubiquitin-protein ligase Mdm2 [K06643; EC 2.3.2.27]
MTOR (118835837): serine/threonine-protein kinase mTOR [K07203; EC 2.7.11.1]
118830561: GTPase HRas-like [K07827]
118833361: ras-like protein [K07827]
NRAS (118856865): GTPase NRas [K07828]
TGFA (118843298): transforming growth factor, alpha [K08774]
CAMK1 (118831456): calcium/calmodulin-dependent protein kinase I [K08794; EC 2.7.11.17]
CAMK1G (118847517): calcium/calmodulin-dependent protein kinase I [K08794; EC 2.7.11.17]
CAMK1D (118850363): calcium/calmodulin-dependent protein kinase I [K08794; EC 2.7.11.17]
ARAF (118832833): A-Raf proto-oncogene serine/threonine-protein kinase [K08845; EC 2.7.11.1]
E2F2 (118838935): transcription factor E2F2 [K09389]
DDB2 (118853234): DNA damage-binding protein 2 [K10140]
BAK1 (118857067): Bcl-2 homologous antagonist/killer [K14021]
PDGFB (118849738): platelet-derived growth factor subunit B [K17386]
SHC2 (118858308): SHC-transforming protein 2 [K17447]
SHC3 (118834894): SHC-transforming protein 3 [K17448]
SHC4 (118828960): SHC-transforming protein 4 [K17449]
E2F1 (118843580): transcription factor E2F1 [K17454]
PRKCB (118831716): classical protein kinase C beta type [K19662; EC 2.7.11.13]
PRKCG (118839200): classical protein kinase C gamma type [K19663; EC 2.7.11.13]

This pathway is Glioma - Trichosurus vulpecula (common brushtail).
KEGG pathway tvp05214
Class: Human Diseases > Cancer: specific types

Gliomas are the most common of the primary brain tumors and account for more than 40% of all central nervous system neoplasms. Gliomas include tumours that are composed predominantly of astrocytes (astrocytomas), oligodendrocytes (oligodendrogliomas), mixtures of various glial cells (for example,oligoastrocytomas) and ependymal cells (ependymomas). The most malignant form of infiltrating astrocytoma - glioblastoma multiforme (GBM) - is one of the most aggressive human cancers. GBM may develop de novo (primary glioblastoma) or by progression from low-grade or anaplastic astrocytoma (secondary glioblastoma). Primary glioblastomas develop in older patients and typically show genetic alterations (EGFR amplification, p16/INK4a deletion, and PTEN mutations) at frequencies of 24-34%. Secondary glioblastomas develop in younger patients and frequently show overexpression of PDGF and CDK4 as well as p53 mutations (65%) and loss of Rb playing major roles in such transformations. Loss of PTEN has been implicated in both pathways, although it is much more common in the pathogenesis of primary GBM.
